Organism: Lonicera japonica
Source: MapMan bin assignment (PLAZA 5.0)

Genes assigned to this bin (1):
- Lj4A878G34

MapMan bin: Protein translocation > nucleus > nucleocytoplasmic transport > nuclear pore complex (NPC) > inner ring > scaffold nucleoporin (CPR5)
Identifier: 23.5.1.1.2.4
Parent bin: Protein translocation > nucleus > nucleocytoplasmic transport > nuclear pore complex (NPC) > inner ring
